# Riboflavin metabolism - Vespa crabro (European hornet)
KEGG pathway vcrb00740
Organism: Vespa crabro (European hornet) (Eukaryotes > Animals > Insects > Hymenoptera)
The steps and any description are KEGG's general ones. This genome's genes are matched to them by orthology.
Class: Metabolism > Metabolism of cofactors and vitamins

Reactions
Riboflavin => FMN. ATP + Riboflavin <=> ADP + FMN (R00549, EC 2.7.1.26). Catalysed by riboflavin kinase: Rfk (124429658).
FMN => FAD. ATP + FMN <=> Diphosphate + FAD (R00161, EC 2.7.7.2). Catalysed by FAD synthetase: 124423385, 124432695.
FMN => Riboflavin. FMN + H2O <=> Riboflavin + Orthophosphate (R00548, EC 3.1.3.2). Catalysed by lysosomal acid phosphatase: 124424746, 124430358.

Other genes on the map
124422069: venom acid phosphatase Acph-1-like
